Purine metabolism - Sphingomonas taxi
KEGG pathway stax00230
Organism: Sphingomonas taxi (Prokaryotes > Bacteria > Alphaproteobacteria > Sphingomonas)
Projected from a reference pathway through KEGG orthologs, so not all of it need apply to this organism.
Class: Metabolism > Nucleotide metabolism

[De novo purine biosynthesis, PRPP + glutamine => IMP (module M00048, complete in this genome)]
(1) 5-Phospho-alpha-D-ribose 1-diphosphate + L-Glutamine => 5-Phosphoribosylamine. 5-Phosphoribosylamine + Diphosphate + L-Glutamate <=> L-Glutamine + 5-Phospho-alpha-D-ribose 1-diphosphate + H2O (R01072, EC 2.4.2.14). Catalysed by amidophosphoribosyltransferase: MC45_02440.
(2) 5-Phosphoribosylamine => 5'-Phosphoribosylglycinamide. ATP + 5-Phosphoribosylamine + Glycine <=> ADP + Orthophosphate + 5'-Phosphoribosylglycinamide (R04144, EC 6.3.4.13). Catalysed by phosphoribosylamine---glycine ligase: MC45_14090.
(3) 5'-Phosphoribosylglycinamide => 5'-Phosphoribosyl-N-formylglycinamide. 10-Formyltetrahydrofolate + 5'-Phosphoribosylglycinamide <=> Tetrahydrofolate + 5'-Phosphoribosyl-N-formylglycinamide (R04325, EC 2.1.2.2). Catalysed by phosphoribosylglycinamide formyltransferase 1: MC45_03370.
(4) 5'-Phosphoribosyl-N-formylglycinamide => 2-(Formamido)-N1-(5'-phosphoribosyl)acetamidine. ATP + 5'-Phosphoribosyl-N-formylglycinamide + L-Glutamine + H2O <=> ADP + Orthophosphate + 2-(Formamido)-N1-(5'-phosphoribosyl)acetamidine + L-Glutamate (R04463, EC 6.3.5.3). Catalysed by phosphoribosylformylglycinamidine synthase subunit PurS: MC45_11680; phosphoribosylformylglycinamidine synthase subunit PurQ / glutaminase: MC45_11685; phosphoribosylformylglycinamidine synthase subunit PurL: MC45_06610.
(5) 2-(Formamido)-N1-(5'-phosphoribosyl)acetamidine => Aminoimidazole ribotide. ATP + 2-(Formamido)-N1-(5'-phosphoribosyl)acetamidine <=> ADP + Orthophosphate + Aminoimidazole ribotide (R04208, EC 6.3.3.1). Catalysed by phosphoribosylformylglycinamidine cyclo-ligase: MC45_03365.
(6) Aminoimidazole ribotide => 5-Carboxyamino-1-(5-phospho-D-ribosyl)imidazole. ATP + Aminoimidazole ribotide + HCO3- <=> ADP + Orthophosphate + 5-Carboxyamino-1-(5-phospho-D-ribosyl)imidazole (R07404, EC 6.3.4.18). Catalysed by 5-(carboxyamino)imidazole ribonucleotide synthase: MC45_14030.
(7) 5-Carboxyamino-1-(5-phospho-D-ribosyl)imidazole <=> 1-(5-Phospho-D-ribosyl)-5-amino-4-imidazolecarboxylate (R07405, EC 5.4.99.18). Catalysed by 5-(carboxyamino)imidazole ribonucleotide mutase: purE (MC45_14025).
(8) 1-(5-Phospho-D-ribosyl)-5-amino-4-imidazolecarboxylate <=> 1-(5'-Phosphoribosyl)-5-amino-4-(N-succinocarboxamide)-imidazole. ATP + 1-(5-Phospho-D-ribosyl)-5-amino-4-imidazolecarboxylate + L-Aspartate <=> ADP + Orthophosphate + 1-(5'-Phosphoribosyl)-5-amino-4-(N-succinocarboxamide)-imidazole (R04591, EC 6.3.2.6). Catalysed by phosphoribosylaminoimidazole-succinocarboxamide synthase: MC45_11675.
(9) 1-(5'-Phosphoribosyl)-5-amino-4-(N-succinocarboxamide)-imidazole <=> 1-(5'-Phosphoribosyl)-5-amino-4-imidazolecarboxamide. 1-(5'-Phosphoribosyl)-5-amino-4-(N-succinocarboxamide)-imidazole <=> Fumarate + 1-(5'-Phosphoribosyl)-5-amino-4-imidazolecarboxamide (R04559, EC 4.3.2.2). Catalysed by adenylosuccinate lyase: MC45_10105.
(10) 1-(5'-Phosphoribosyl)-5-amino-4-imidazolecarboxamide => 1-(5'-Phosphoribosyl)-5-formamido-4-imidazolecarboxamide. 10-Formyltetrahydrofolate + 1-(5'-Phosphoribosyl)-5-amino-4-imidazolecarboxamide <=> Tetrahydrofolate + 1-(5'-Phosphoribosyl)-5-formamido-4-imidazolecarboxamide (R04560, EC 2.1.2.3). Catalysed by phosphoribosylaminoimidazolecarboxamide formyltransferase / IMP cyclohydrolase: purH (MC45_13680).
(11) 1-(5'-Phosphoribosyl)-5-formamido-4-imidazolecarboxamide <=> IMP. IMP + H2O <=> 1-(5'-Phosphoribosyl)-5-formamido-4-imidazolecarboxamide (R01127, EC 3.5.4.10). Catalysed by phosphoribosylaminoimidazolecarboxamide formyltransferase / IMP cyclohydrolase: purH.

[Guanine ribonucleotide biosynthesis, IMP => GDP,GTP (module M00050, complete in this genome)]
(1) IMP => Xanthosine 5'-phosphate. IMP + NAD+ + H2O <=> Xanthosine 5'-phosphate + NADH + H+ (R01130, EC 1.1.1.205). Catalysed by IMP dehydrogenase: MC45_02935.
(2) Xanthosine 5'-phosphate => GMP. ATP + Xanthosine 5'-phosphate + Ammonia <=> AMP + Diphosphate + GMP (R01230, EC 6.3.5.2). Catalysed by GMP synthase (glutamine-hydrolysing): MC45_05700, guaA (MC45_11715). Alternatively: ATP + Xanthosine 5'-phosphate + L-Glutamine + H2O <=> AMP + Diphosphate + GMP + L-Glutamate (R01231, EC 6.3.5.2). Catalysed by GMP synthase (glutamine-hydrolysing): MC45_05700, guaA.
(3) GMP <=> GDP. ATP + GMP <=> ADP + GDP (R00332, EC 2.7.4.8). Catalysed by guanylate kinase: MC45_10740.
(4) GDP <=> GTP. ATP + GDP <=> ADP + GTP (R00330, EC 2.7.4.6). Catalysed by nucleoside-diphosphate kinase: ndk (MC45_02980).

[Adenine ribonucleotide biosynthesis, IMP => ADP,ATP (module M00049, complete in this genome)]
(1) IMP => N6-(1,2-Dicarboxyethyl)-AMP. GTP + IMP + L-Aspartate <=> GDP + Orthophosphate + N6-(1,2-Dicarboxyethyl)-AMP (R01135, EC 6.3.4.4). Catalysed by adenylosuccinate synthase: MC45_10415.
(2) N6-(1,2-Dicarboxyethyl)-AMP => AMP. N6-(1,2-Dicarboxyethyl)-AMP <=> Fumarate + AMP (R01083, EC 4.3.2.2). Catalysed by adenylosuccinate lyase: MC45_10105.
(3) AMP <=> ADP. ATP + AMP <=> 2 ADP (R00127, EC 2.7.4.3). Catalysed by adenylate kinase: MC45_11745.
(4) ADP <=> ATP. ATP + NDP <=> ADP + Nucleoside triphosphate (R00331, EC 2.7.4.6). Catalysed by nucleoside-diphosphate kinase: ndk.

[Deoxyribonucleotide biosynthesis, ADP/GDP/CDP/UDP => dATP/dGTP/dCTP/dUTP (module M00053, complete in this genome)]
(1) ADP => dADP. dADP + Thioredoxin disulfide + H2O <=> Thioredoxin + ADP (R02017, EC 1.17.4.1). Catalysed by ribonucleoside-diphosphate reductase alpha chain: MC45_12230; ribonucleoside-diphosphate reductase beta chain: MC45_12250.
(2) dADP <=> dATP. ATP + dADP <=> ADP + dATP (R01137, EC 2.7.4.6). Catalysed by nucleoside-diphosphate kinase: ndk.
(3) New starting compound: GDP => dGDP. dGDP + Thioredoxin disulfide + H2O <=> GDP + Thioredoxin (R02019, EC 1.17.4.1). Catalysed by ribonucleoside-diphosphate reductase alpha chain: MC45_12230; ribonucleoside-diphosphate reductase beta chain: MC45_12250.
(4) dGDP <=> dGTP. ATP + dGDP <=> ADP + dGTP (R01857, EC 2.7.4.6). Catalysed by nucleoside-diphosphate kinase: ndk.
(5) New starting compound: CDP => dCDP. dCDP + Thioredoxin disulfide + H2O <=> Thioredoxin + CDP (R02024, EC 1.17.4.1). Catalysed by ribonucleoside-diphosphate reductase alpha chain: MC45_12230; ribonucleoside-diphosphate reductase beta chain: MC45_12250.
(6) dCDP => dCTP. ATP + dCDP <=> ADP + dCTP (R02326, EC 2.7.4.6). Catalysed by nucleoside-diphosphate kinase: ndk.
(7) New starting compound: UDP => dUDP. dUDP + Thioredoxin disulfide + H2O <=> Thioredoxin + UDP (R02018, EC 1.17.4.1). Catalysed by ribonucleoside-diphosphate reductase alpha chain: MC45_12230; ribonucleoside-diphosphate reductase beta chain: MC45_12250.
(8) dUDP => dUTP. ATP + dUDP <=> ADP + dUTP (R02331, EC 2.7.4.6). Catalysed by nucleoside-diphosphate kinase: ndk.

[Adenine ribonucleotide degradation, AMP => Urate (module M00958, partly present)]
(1) AMP => IMP. Reaction R00181. No gene is listed for this step.
(2) IMP => Inosine. Reaction R01126. No gene is listed for this step.
(3) From the substrate of step 1: AMP => Adenosine. Reaction R00183. No gene is listed for this step.
(4) Adenosine => Inosine. Adenosine + H2O <=> Inosine + Ammonia (R01560, EC 3.5.4.4). Catalysed by purine-nucleoside/S-methyl-5'-thioadenosine phosphorylase / adenosine deaminase: MC45_15055.
(5) Inosine <=> Hypoxanthine. Inosine + Orthophosphate <=> Hypoxanthine + alpha-D-Ribose 1-phosphate (R01863, EC 2.4.2.1). Catalysed by purine-nucleoside/S-methyl-5'-thioadenosine phosphorylase / adenosine deaminase: MC45_15055.
(6) Hypoxanthine => Xanthine. Hypoxanthine + NAD+ + H2O <=> Xanthine + NADH + H+ (R01768, EC 1.17.1.4). Catalysed by xanthine dehydrogenase YagR molybdenum-binding subunit: MC45_00665, MC45_07345, MC45_11080, MC45_11085, MC45_16890; xanthine dehydrogenase YagS FAD-binding subunit: MC45_00670, MC45_11075, MC45_16895; xanthine dehydrogenase YagT iron-sulfur-binding subunit: MC45_00675.
(7) Xanthine => Urate. Xanthine + NAD+ + H2O <=> Urate + NADH + H+ (R02103, EC 1.17.1.4). Catalysed by xanthine dehydrogenase YagR molybdenum-binding subunit: MC45_00665, MC45_07345, MC45_11080, MC45_11085, MC45_16890; xanthine dehydrogenase YagS FAD-binding subunit: MC45_00670, MC45_11075, MC45_16895; xanthine dehydrogenase YagT iron-sulfur-binding subunit: MC45_00675.

[Further reactions]
- Guanosine <=> Guanine. Guanosine + Orthophosphate <=> Guanine + alpha-D-Ribose 1-phosphate (R02147, EC 2.4.2.1). Catalysed by purine-nucleoside/S-methyl-5'-thioadenosine phosphorylase / adenosine deaminase: MC45_15055.
- D-Ribose 5-phosphate => 5-Phospho-alpha-D-ribose 1-diphosphate. ATP + D-Ribose 5-phosphate <=> AMP + 5-Phospho-alpha-D-ribose 1-diphosphate (R01049, EC 2.7.6.1). Catalysed by ribose-phosphate pyrophosphokinase: MC45_13575.
- 1-(5'-Phosphoribosyl)-5-amino-4-imidazolecarboxamide <=> 5-Amino-4-imidazolecarboxyamide. 1-(5'-Phosphoribosyl)-5-amino-4-imidazolecarboxamide + Diphosphate <=> 5-Amino-4-imidazolecarboxyamide + 5-Phospho-alpha-D-ribose 1-diphosphate (R04378, EC 2.4.2.7). Catalysed by adenine phosphoribosyltransferase: MC45_09030.
- AMP => Adenine. AMP + H2O <=> Adenine + D-Ribose 5-phosphate (R00182, EC 3.2.2.4). Catalysed by AMP nucleosidase: MC45_04735.
- dAMP <=> dADP. ATP + dAMP <=> ADP + dADP (R01547, EC 2.7.4.3). Catalysed by adenylate kinase: MC45_11745.
- AMP <=> Adenine. AMP + Diphosphate <=> Adenine + 5-Phospho-alpha-D-ribose 1-diphosphate (R00190, EC 2.4.2.7). Catalysed by adenine phosphoribosyltransferase: MC45_09030.
- Adenosine <=> Adenine. Adenosine + Orthophosphate <=> Adenine + alpha-D-Ribose 1-phosphate (R01561, EC 2.4.2.1). Catalysed by purine-nucleoside/S-methyl-5'-thioadenosine phosphorylase / adenosine deaminase: MC45_15055.
- ATP => AMP. ATP + H2O <=> AMP + Diphosphate (R00087, EC 3.6.1.9). Catalysed by nucleoside triphosphate diphosphatase: mazG (MC45_03055).
- 3',5'-Cyclic AMP => AMP. 3',5'-Cyclic AMP + H2O <=> AMP (R00191, EC 3.1.4.53). Catalysed by 3',5'-cyclic-AMP phosphodiesterase: MC45_17280.
- dGTP => dGMP. dGTP + H2O <=> dGMP + Diphosphate (R01855, EC 3.6.1.-). Catalysed by XTP/dITP diphosphohydrolase: MC45_10170.
- dGMP <=> dGDP. ATP + dGMP <=> ADP + dGDP (R02090, EC 2.7.4.8). Catalysed by guanylate kinase: MC45_10740.
- N6-Succino-2-amino-2'-deoxyadenylate => dZMP. N6-Succino-2-amino-2'-deoxyadenylate <=> dZMP + Fumarate (R12851, EC 4.3.2.2). Catalysed by adenylosuccinate lyase: MC45_10105.
- dZMP => dZDP. dZMP + ATP <=> dZDP + ADP (R12852, EC 2.7.4.8). Catalysed by guanylate kinase: MC45_10740.
- dZDP => dZTP. dZDP + ATP <=> dZTP + ADP (R12853, EC 2.7.4.6). Catalysed by nucleoside-diphosphate kinase: ndk.
- dGTP => Deoxyguanosine. dGTP + H2O <=> Deoxyguanosine + Triphosphate (R01856, EC 3.1.5.1). Catalysed by dGTPase: MC45_09200.
- GTP => GMP. GTP + H2O <=> GMP + Diphosphate (R00426, EC 3.6.1.9). Catalysed by nucleoside triphosphate diphosphatase: mazG.
- GTP => Guanosine 3'-diphosphate 5'-triphosphate. ATP + GTP <=> AMP + Guanosine 3'-diphosphate 5'-triphosphate (R00429, EC 2.7.6.5). Catalysed by GTP diphosphokinase / guanosine-3',5'-bis(diphosphate) 3'-diphosphatase: MC45_14200.
- Guanosine 3'-diphosphate 5'-triphosphate <=> Guanosine 3',5'-bis(diphosphate). Guanosine 3'-diphosphate 5'-triphosphate + H2O <=> Guanosine 3',5'-bis(diphosphate) + Orthophosphate (R03409, EC 3.6.1.11, 3.6.1.40). Catalysed by exopolyphosphatase / guanosine-5'-triphosphate,3'-diphosphate pyrophosphatase: MC45_03345, MC45_13360.
- Guanosine 3',5'-bis(diphosphate) <=> GDP. Guanosine 3',5'-bis(diphosphate) + H2O <=> GDP + Diphosphate (R00336, EC 3.1.7.2). Catalysed by GTP diphosphokinase / guanosine-3',5'-bis(diphosphate) 3'-diphosphatase: MC45_14200.
- IDP <=> ITP. ATP + IDP <=> ADP + ITP (R00722, EC 2.7.4.6). Catalysed by nucleoside-diphosphate kinase: ndk.
- ITP => IMP. ITP + H2O <=> IMP + Diphosphate (R00720, EC 3.6.1.66). Catalysed by XTP/dITP diphosphohydrolase: MC45_10170; nucleoside triphosphate diphosphatase: mazG.
- ADP-ribose => D-Ribose 5-phosphate. ADP-ribose + H2O <=> AMP + D-Ribose 5-phosphate (R01054, EC 3.6.1.13, 3.6.1.-). Catalysed by ADP-ribose diphosphatase: MC45_09725.
- alpha-D-Ribose 1-phosphate <=> D-Ribose 5-phosphate (R01057, EC 5.4.2.2). Catalysed by phosphoglucomutase: MC45_03460.
- XTP => Xanthosine 5'-phosphate. XTP + H2O <=> Xanthosine 5'-phosphate + Diphosphate (R02720, EC 3.6.1.66). Catalysed by XTP/dITP diphosphohydrolase: MC45_10170.
- dIDP <=> dITP. ATP + dIDP <=> ADP + dITP (R03530, EC 2.7.4.6). Catalysed by nucleoside-diphosphate kinase: ndk.
- dITP => 2'-Deoxyinosine 5'-phosphate. dITP + H2O <=> 2'-Deoxyinosine 5'-phosphate + Diphosphate (R03531, EC 3.6.1.66). Catalysed by XTP/dITP diphosphohydrolase: MC45_10170.
- Sulfate => Adenylyl sulfate. ATP + Sulfate <=> Diphosphate + Adenylyl sulfate (R00529, EC 2.7.7.4). Catalysed by bifunctional enzyme CysN/CysC: MC45_02385; sulfate adenylyltransferase subunit 2: MC45_02390.
- Adenylyl sulfate => 3'-Phosphoadenylyl sulfate. ATP + Adenylyl sulfate <=> ADP + 3'-Phosphoadenylyl sulfate (R00509, EC 2.7.1.25). Catalysed by bifunctional enzyme CysN/CysC: MC45_02385.

[Compounds on the reference map, across all species]
ATP; ADP; CO2; Ammonia; AMP; GDP; Glycine; DNA; GTP; RNA; Glyoxylate; 3'-Phosphoadenylyl sulfate; Adenosine 3',5'-bisphosphate; Sulfate; L-Glutamine; ITP; Urea; IDP; D-Ribose 5-phosphate; 5-Phospho-alpha-D-ribose 1-diphosphate; IMP; dATP; GMP; Adenine; Carbamoyl phosphate; dADP; Oxalate; Adenosine; Adenylyl sulfate; Guanine; Hypoxanthine; dGTP; HCO3-; Inosine; ADP-ribose; Deoxyguanosine; dAMP; dGDP; dGMP; Urate; Xanthine; Guanosine; Allantoate; Deoxyadenosine; 3',5'-Cyclic AMP; (S)-Ureidoglycolate; alpha-D-Ribose 1-phosphate; Xanthosine 5'-phosphate; XTP; Oxalureate; 3',5'-Cyclic GMP; Guanosine 3',5'-bis(diphosphate); P1,P4-Bis(5'-adenosyl)tetraphosphate; P1,P4-Bis(5'-guanosyl) tetraphosphate; dIDP; dITP; 3'-AMP; Oxamate; Xanthosine; (S)-Ureidoglycine; (R)(-)-Allantoin; (S)-Allantoin; 2',3'-Cyclic AMP; N-Formiminoglycine; 5-Phosphoribosylamine; Aminoimidazole ribotide; Adenosine tetraphosphate; Inosine 5'-tetraphosphate; N6-(1,2-Dicarboxyethyl)-AMP; 5'-Phosphoribosylglycinamide; 5-Amino-4-imidazolecarboxyamide; 5'-Phosphoribosyl-N-formylglycinamide; P1,P4-Bis(5'-xanthosyl) tetraphosphate; Guanosine 3'-diphosphate 5'-triphosphate; 2-(Formamido)-N1-(5'-phosphoribosyl)acetamidine; 1-(5'-Phosphoribosyl)-5-amino-4-imidazolecarboxamide; 1-(5'-Phosphoribosyl)-5-formamido-4-imidazolecarboxamide; 1-(5-Phospho-D-ribosyl)-5-amino-4-imidazolecarboxylate; 1-(5'-Phosphoribosyl)-5-amino-4-(N-succinocarboxamide)-imidazole; 5-Aminoimidazole; Deoxyinosine; Urate-3-ribonucleoside; 5-Ureido-4-imidazole carboxylate; 5-Amino-4-imidazole carboxylate; Acetyl adenylate; Guanosine 3'-phosphate; 2',3'-Cyclic GMP; Imidazolone; 2'-Deoxyinosine 5'-phosphate; P1,P3-Bis(5'-adenosyl) triphosphate; 5'-Benzoylphosphoadenosine; 5'-Butyrylphosphoinosine; 5-Hydroxyisourate; 5-Hydroxy-2-oxo-4-ureido-2,5-dihydro-1H-imidazole-5-carboxylate; 5-Carboxyamino-1-(5-phospho-D-ribosyl)imidazole; N6-Succino-2-amino-2'-deoxyadenylate; dZMP; dZDP; dZTP; 8-Hydroxyadenine; 2,8-Dihydroxyadenine

[Modules complete in this genome]
- De novo purine biosynthesis, PRPP + glutamine => IMP (M00048)
- Adenine ribonucleotide biosynthesis, IMP => ADP,ATP (M00049)
- Guanine ribonucleotide biosynthesis, IMP => GDP,GTP (M00050)
- Deoxyribonucleotide biosynthesis, ADP/GDP/CDP/UDP => dATP/dGTP/dCTP/dUTP (M00053)
- PRPP biosynthesis, ribose-5P => PRPP (M00005)

[Related pathways]
- Pentose phosphate pathway; Arginine biosynthesis; Alanine, aspartate and glutamate metabolism; Glycine, serine and threonine metabolism; Histidine metabolism; Glyoxylate and dicarboxylate metabolism; Thiamine metabolism; Riboflavin metabolism; Folate biosynthesis
